Pathway: Peptidoglycan biosynthesis - Aerococcus viridans
KEGG pathway avs00550
Organism: Aerococcus viridans (Prokaryotes > Bacteria > Bacilli > Aerococcus)
The steps and any description are KEGG's general ones. This genome's genes are matched to them by orthology.
Class: Metabolism > Glycan biosynthesis and metabolism

Reactions
  UDP-N-acetyl-alpha-D-glucosamine => UDP-N-acetyl-3-(1-carboxyvinyl)-D-glucosamine. Phosphoenolpyruvate + UDP-N-acetyl-alpha-D-glucosamine <=> UDP-N-acetyl-3-(1-carboxyvinyl)-D-glucosamine + Orthophosphate (R00660, EC 2.5.1.7). Catalysed by UDP-N-acetylglucosamine 1-carboxyvinyltransferase: AWM76_01450, AWM76_05690.
  UDP-N-acetyl-3-(1-carboxyvinyl)-D-glucosamine => UDP-N-acetylmuramate. UDP-N-acetylmuramate + NAD+ <=> UDP-N-acetyl-3-(1-carboxyvinyl)-D-glucosamine + NADH + H+ (R03191, EC 1.3.1.98). Catalysed by UDP-N-acetylmuramate dehydrogenase: murB (AWM76_06475).
  UDP-N-acetylmuramate => UDP-N-acetylmuramoyl-L-alanine. ATP + UDP-N-acetylmuramate + L-Alanine <=> ADP + Orthophosphate + UDP-N-acetylmuramoyl-L-alanine (R03193, EC 6.3.2.8). Catalysed by UDP-N-acetylmuramate--alanine ligase: AWM76_03035.
  UDP-N-acetylmuramoyl-L-alanine => UDP-N-acetylmuramoyl-L-alanyl-D-glutamate. ATP + UDP-N-acetylmuramoyl-L-alanine + D-Glutamate <=> ADP + Orthophosphate + UDP-N-acetylmuramoyl-L-alanyl-D-glutamate (R02783, EC 6.3.2.9). Catalysed by UDP-N-acetylmuramoylalanine--D-glutamate ligase: murD (AWM76_03505).
  UDP-N-acetylmuramoyl-L-alanyl-D-glutamate => UDP-N-acetylmuramoyl-L-alanyl-gamma-D-glutamyl-L-lysine. ATP + UDP-N-acetylmuramoyl-L-alanyl-D-glutamate + L-Lysine <=> ADP + Orthophosphate + UDP-N-acetylmuramoyl-L-alanyl-gamma-D-glutamyl-L-lysine (R02786, EC 6.3.2.7). Catalysed by UDP-N-acetylmuramoyl-L-alanyl-D-glutamate-L-lysine ligase: AWM76_03400.
  UDP-N-acetylmuramoyl-L-alanyl-gamma-D-glutamyl-L-lysine + D-Alanyl-D-alanine => UDPMurNAc(oyl-L-Ala-D-gamma-Glu-L-Lys-D-Ala-D-Ala). ATP + UDP-N-acetylmuramoyl-L-alanyl-gamma-D-glutamyl-L-lysine + D-Alanyl-D-alanine <=> ADP + Orthophosphate + UDPMurNAc(oyl-L-Ala-D-gamma-Glu-L-Lys-D-Ala-D-Ala) (R04573, EC 6.3.2.10). Catalysed by UDP-N-acetylmuramoyl-tripeptide--D-alanyl-D-alanine ligase: AWM76_01595.
  UDPMurNAc(oyl-L-Ala-D-gamma-Glu-L-Lys-D-Ala-D-Ala) + di-trans,poly-cis-Undecaprenyl phosphate => MurAc(oyl-L-Ala-D-gamma-Glu-L-Lys-D-Ala-D-Ala)-diphospho-undecaprenol. UDPMurNAc(oyl-L-Ala-D-gamma-Glu-L-Lys-D-Ala-D-Ala) + di-trans,poly-cis-Undecaprenyl phosphate <=> UMP + MurAc(oyl-L-Ala-D-gamma-Glu-L-Lys-D-Ala-D-Ala)-diphospho-undecaprenol (R05629, EC 2.7.8.13). Catalysed by phospho-N-acetylmuramoyl-pentapeptide-transferase: AWM76_03500.
  MurAc(oyl-L-Ala-D-gamma-Glu-L-Lys-D-Ala-D-Ala)-diphospho-undecaprenol => Undecaprenyl-diphospho-N-acetylmuramoyl-(N-acetylglucosamine)-L-alanyl-gamma-D-glutamyl-L-lysyl-D-alanyl-D-alanine. MurAc(oyl-L-Ala-D-gamma-Glu-L-Lys-D-Ala-D-Ala)-diphospho-undecaprenol + UDP-N-acetyl-alpha-D-glucosamine <=> Undecaprenyl-diphospho-N-acetylmuramoyl-(N-acetylglucosamine)-L-alanyl-gamma-D-glutamyl-L-lysyl-D-alanyl-D-alanine + UDP (R05662, EC 2.4.1.227). Catalysed by UDP-N-acetylglucosamine--N-acetylmuramyl-(pentapeptide) pyrophosphoryl-undecaprenol N-acetylglucosamine transferase: AWM76_03510.
  Undecaprenyl-diphospho-N-acetylmuramoyl-(N-acetylglucosamine)-L-alanyl-gamma-D-glutamyl-L-lysyl-D-alanyl-D-alanine => Undecaprenyl-diphospho-N-acetylmuramoyl-(N-acetylglucosamine)-L-alanyl-D-isoglutaminyl-L-lysyl-D-alanyl-D-alanine. ATP + Undecaprenyl-diphospho-N-acetylmuramoyl-(N-acetylglucosamine)-L-alanyl-gamma-D-glutamyl-L-lysyl-D-alanyl-D-alanine + Ammonia <=> ADP + Orthophosphate + Undecaprenyl-diphospho-N-acetylmuramoyl-(N-acetylglucosamine)-L-alanyl-D-isoglutaminyl-L-lysyl-D-alanyl-D-alanine (R05030, EC 6.3.5.13). Catalysed by lipid II isoglutaminyl synthase (glutamine-hydrolysing): AWM76_05730; lipid II isoglutaminyl synthase (glutamine-hydrolysing): AWM76_05725.
  UDP-N-acetylmuramoyl-L-alanyl-D-glutamate => UDP-N-acetylmuramoyl-L-alanyl-gamma-D-glutamyl-meso-2,6-diaminopimelate. ATP + UDP-N-acetylmuramoyl-L-alanyl-D-glutamate + meso-2,6-Diaminoheptanedioate <=> ADP + Orthophosphate + UDP-N-acetylmuramoyl-L-alanyl-gamma-D-glutamyl-meso-2,6-diaminopimelate (R02788, EC 6.3.2.13). Catalysed by UDP-N-acetylmuramoyl-L-alanyl-D-glutamate--2,6-diaminopimelate ligase: AWM76_01060.
  UDP-N-acetylmuramoyl-L-alanyl-gamma-D-glutamyl-meso-2,6-diaminopimelate + D-Alanyl-D-alanine => UDP-N-acetylmuramoyl-L-alanyl-D-glutamyl-6-carboxy-L-lysyl-D-alanyl-D-alanine. ATP + UDP-N-acetylmuramoyl-L-alanyl-gamma-D-glutamyl-meso-2,6-diaminopimelate + D-Alanyl-D-alanine <=> ADP + Orthophosphate + UDP-N-acetylmuramoyl-L-alanyl-D-glutamyl-6-carboxy-L-lysyl-D-alanyl-D-alanine (R04617, EC 6.3.2.10). Catalysed by UDP-N-acetylmuramoyl-tripeptide--D-alanyl-D-alanine ligase: AWM76_01595.
  UDP-N-acetylmuramoyl-L-alanyl-D-glutamyl-6-carboxy-L-lysyl-D-alanyl-D-alanine + di-trans,poly-cis-Undecaprenyl phosphate => Undecaprenyl-diphospho-N-acetylmuramoyl-L-alanyl-D-glutamyl-meso-2,6-diaminopimeloyl-D-alanyl-D-alanine. UDP-N-acetylmuramoyl-L-alanyl-D-glutamyl-6-carboxy-L-lysyl-D-alanyl-D-alanine + di-trans,poly-cis-Undecaprenyl phosphate <=> UMP + Undecaprenyl-diphospho-N-acetylmuramoyl-L-alanyl-D-glutamyl-meso-2,6-diaminopimeloyl-D-alanyl-D-alanine (R05630, EC 2.7.8.13). Catalysed by phospho-N-acetylmuramoyl-pentapeptide-transferase: AWM76_03500.
  Undecaprenyl-diphospho-N-acetylmuramoyl-L-alanyl-D-glutamyl-meso-2,6-diaminopimeloyl-D-alanyl-D-alanine => Undecaprenyl-diphospho-N-acetylmuramoyl-(N-acetylglucosamine)-L-alanyl-D-glutamyl-meso-2,6-diaminopimeloyl-D-alanyl-D-alanine. Undecaprenyl-diphospho-N-acetylmuramoyl-L-alanyl-D-glutamyl-meso-2,6-diaminopimeloyl-D-alanyl-D-alanine + UDP-N-acetyl-alpha-D-glucosamine <=> Undecaprenyl-diphospho-N-acetylmuramoyl-(N-acetylglucosamine)-L-alanyl-D-glutamyl-meso-2,6-diaminopimeloyl-D-alanyl-D-alanine + UDP (R05032, EC 2.4.1.227). Catalysed by UDP-N-acetylglucosamine--N-acetylmuramyl-(pentapeptide) pyrophosphoryl-undecaprenol N-acetylglucosamine transferase: AWM76_03510.
  UDP-N-acetyl-3-(1-carboxyvinyl)-D-glucosamine => UDP-N-acetylmuramate. UDP-N-acetylmuramate + NADP+ <=> UDP-N-acetyl-3-(1-carboxyvinyl)-D-glucosamine + NADPH + H+ (R03192, EC 1.3.1.98). Catalysed by UDP-N-acetylmuramate dehydrogenase: murB.
  D-Alanine <=> D-Alanyl-D-alanine. ATP + 2 D-Alanine <=> ADP + Orthophosphate + D-Alanyl-D-alanine (R01150, EC 6.3.2.4). Catalysed by D-alanine-D-alanine ligase: AWM76_01590.
  di-trans,poly-cis-Undecaprenol => di-trans,poly-cis-Undecaprenyl phosphate. ATP + di-trans,poly-cis-Undecaprenol <=> ADP + di-trans,poly-cis-Undecaprenyl phosphate (R05626, EC 2.7.1.66). Catalysed by undecaprenol kinase: AWM76_05200.
  trans,trans-Farnesyl diphosphate => di-trans,poly-cis-Undecaprenyl diphosphate. trans,trans-Farnesyl diphosphate + 8 Isopentenyl diphosphate <=> di-trans,poly-cis-Undecaprenyl diphosphate + 8 Diphosphate (R06447, EC 2.5.1.31). Catalysed by undecaprenyl diphosphate synthase: AWM76_04650.
  di-trans,poly-cis-Undecaprenyl diphosphate => di-trans,poly-cis-Undecaprenyl phosphate. di-trans,poly-cis-Undecaprenyl diphosphate + H2O <=> di-trans,poly-cis-Undecaprenyl phosphate + Orthophosphate (R05627, EC 3.6.1.27). Catalysed by undecaprenyl-diphosphatase: AWM76_05790.

Other genes on the map
  AWM76_04450: penicillin-binding protein [K05366; EC 2.4.99.28, 3.4.16.4]
  AWM76_02945: penicillin-binding protein [K12555; EC 2.4.99.28, 3.4.16.4]
  AWM76_03495: penicillin-binding protein [K08724]
  AWM76_06680: penicillin-binding protein 3 [K21465]
  AWM76_00145: hypothetical protein [K07258; EC 3.4.16.4]
  AWM76_07970: D-alanyl-D-alanine carboxypeptidase [K07260; EC 3.4.17.14]
  AWM76_06115: penicillin-binding protein [K03693]
